L-methionine biosynthesis via salvage pathway in Morus notabilis

Class: Amino-acid biosynthesis. Proteins placed by automatic annotation (unreviewed entries).

Sub-pathway: L-methionine from S-methyl-5-thio-alpha-D-ribose 1-phosphate
Step 1 of 6: S-methyl-5-thioribose-1-phosphate isomerase (EC 5.3.1.23). Genes: L484_027414 (W9QSI1)
  5-(methylsulfanyl)-alpha-D-ribose 1-phosphate = 5-(methylsulfanyl)-D-ribulose 1-phosphate [RHEA:19989]
Step 3 of 6: acireductone synthase (EC 3.1.3.77); methylthioribulose 1-phosphate dehydratase (EC 4.2.1.109). Genes: L484_011320 (W9R946)
  5-methylsulfanyl-2,3-dioxopentyl phosphate + H2O = 1,2-dihydroxy-5-(methylsulfanyl)pent-1-en-3-one + phosphate [RHEA:21700]
  5-(methylsulfanyl)-D-ribulose 1-phosphate = 5-methylsulfanyl-2,3-dioxopentyl phosphate + H2O [RHEA:15549]
Step 5 of 6: acireductone dioxygenase (Ni(2+)-requiring) (EC 1.13.11.53); acireductone dioxygenase (Fe(2+)-requiring) (EC 1.13.11.54). Genes: L484_013320 (W9RXM6)
  1,2-dihydroxy-5-(methylsulfanyl)pent-1-en-3-one + O2 = 3-(methylsulfanyl)propanoate + CO + formate + 2 H(+) [RHEA:14161]
  1,2-dihydroxy-5-(methylsulfanyl)pent-1-en-3-one + O2 = 4-methylsulfanyl-2-oxobutanoate + formate + 2 H(+) [RHEA:24504]
Step 5 of 6: acireductone dioxygenase (Fe(2+)-requiring) (EC 1.13.11.54); acireductone dioxygenase (Ni(2+)-requiring) (EC 1.13.11.53). Genes: L484_013321 (W9SLZ2)
  1,2-dihydroxy-5-(methylsulfanyl)pent-1-en-3-one + O2 = 4-methylsulfanyl-2-oxobutanoate + formate + 2 H(+) [RHEA:24504]
  1,2-dihydroxy-5-(methylsulfanyl)pent-1-en-3-one + O2 = 3-(methylsulfanyl)propanoate + CO + formate + 2 H(+) [RHEA:14161]
